Sulfate assimilation in Rhodnius prolixus

Class: Sulfur metabolism. Proteins placed by automatic annotation (unreviewed entries).

Member: sulfate adenylyltransferase (EC 2.7.7.4). Genes: RPRC012544 (T1I8C2)
  sulfate + ATP + H(+) = adenosine 5'-phosphosulfate + diphosphate [RHEA:18133]
